Autophagy - animal - Mesitornis unicolor (brown roatelo)
KEGG pathway mui04140
Organism: Mesitornis unicolor (brown roatelo) (Eukaryotes > Animals > Birds > other Neoaves)
Derived from the reference map by orthology, which does not show that the pathway is active here.
Class: Cellular Processes > Transport and catabolism

Autophagy (or macroautophagy) is a cellular catabolic pathway involving in protein degradation, organelle turnover, and non-selective breakdown of cytoplasmic components, which is evolutionarily conserved among eukaryotes and exquisitely regulated. This progress initiates with production of the autophagosome, a double-membrane intracellular structure of reticular origin that engulfs cytoplasmic contents and ultimately fuses with lysosomes for cargo degradation. Autophagy is regulated in response to extra- or intracellular stress and signals such as starvation, growth factor deprivation and ER stress. Constitutive level of autophagy plays an important role in cellular homeostasis and maintains quality control of essential cellular components.

## Interactions and regulation (reference wiring, genes placed by orthology)
- The complex of IGF1R + INS activates IRS1/104545604 [IRS2].
- The complex of IGF1R + INS indirectly activates KRAS group (KRAS, NRAS, MRAS, RRAS2, 104544529 [HRAS]).
- IRS1/104545604 [IRS2] activates PIK3CA group (PIK3CA, PIK3CB, PIK3CD, PIK3R1, PIK3R3, PIK3R2).
- PIK3CA group activates Phosphatidylinositol-3,4,5-trisphosphate by phosphorylation.
- Phosphatidylinositol-3,4,5-trisphosphate activates PDPK1.
- PDPK1 activates AKT3/104543356 [AKT] by phosphorylation.
- AKT3/104543356 [AKT] inhibits the complex of TSC2 + TSC1 by phosphorylation.
- The complex of TSC2 + TSC1 inhibits RHEB.
- RHEB activates the complex of DEPTOR/104539319 [DEPTOR] + MTOR + MLST8.
- The complex of DEPTOR/104539319 [DEPTOR] + MTOR + MLST8 activates IGBP1 and RPS6KB1.
- The complex of DEPTOR/104539319 [DEPTOR] + MTOR + MLST8 inhibits ULK1/ULK2 and ATG13 by phosphorylation.
- RPS6KB1 indirectly inhibits IRS1/104545604 [IRS2].
- IGBP1 activates 104541262 [PPP2C]/104534919 [PPP2C].
- 104541262 [PPP2C]/104534919 [PPP2C] inhibits ULK1/ULK2 by dephosphorylation.
- ULK1/ULK2 activates 104537082 [ATG2], RB1CC1, ATG13, BECN1, AMBRA1 and SMCR8 by phosphorylation.
- ULK1/ULK2 activates ATG14.
- ULK1/ULK2 binds ATG101.
- ATG13 activates 104534538 [ATG9], ATG14 and VMP1.
- ATG13 binds RB1CC1 and ATG101.
- RB1CC1 activates ATG16L1.
- VMP1 activates BECN1.
- BECN1 activates NRBF2 and PIK3C3.
- NRBF2 activates PIK3C3.
- PIK3C3 activates 1-Phosphatidyl-D-myo-inositol by phosphorylation.
- ATG14 activates NRBF2.
- ATG14 binds BECN1.
- 104537082 [ATG2] binds WIPI1/WIPI2/WDR45B.
- WIPI1/WIPI2/WDR45B activates ATG16L1.
- AMBRA1 activates BECN1 by phosphorylation.
- AMBRA1 activates TRAF6.
- TRAF6 activates ULK1/ULK2 by ubiquitination.
- KRAS group indirectly activates PDPK1.
- KRAS group activates RAF1.
- RAF1 activates MAP2K1/MAP2K2 by phosphorylation.
- MAP2K1/MAP2K2 activates 104534766 [ERK] by phosphorylation.
- 104534766 [ERK] activates the complex of TSC2 + TSC1 by phosphorylation.
- PTEN inhibits Phosphatidylinositol-3,4,5-trisphosphate by dephosphorylation.
- DEPTOR/104539319 [DEPTOR] inhibits MTOR.
- The complex of TBK1 + TANK activates SMCR8 by phosphorylation.
- The complex of C9orf72 + WDR41 + SMCR8 activates RAB8A/RAB39B/104535799 [RAB39B].
- RAB8A/RAB39B/104535799 [RAB39B] binds GDP.
- RAB8A/RAB39B/104535799 [RAB39B] binds GTP.
- RAB8A/RAB39B/104535799 [RAB39B] activates SQSTM1.
- RAB1A activates C9orf72.
- C9orf72 binds ULK1/ULK2, ATG13 and RB1CC1.
- HIF1A indirectly activates 104544488 [DDIT4] and BNIP3.
- BNIP3 inhibits RHEB and the complex of BCL2 + BCL2L1.
- The complex of BCL2 + BCL2L1 inhibits BECN1.
- 104544488 [DDIT4] activates the complex of TSC2 + TSC1.
- PRKCD activates MAPK9/104544253 [JNK].
- MAPK9/104544253 [JNK] inhibits the complex of BCL2 + BCL2L1 by phosphorylation.
- The complex of 104547432 [RRAGA_B] + RRAGD/RRAGC activates the complex of DEPTOR/104539319 [DEPTOR] + MTOR + MLST8.
- MLST8 binds MTOR.
- STK11 activates PRKAA2/104534340 [PRKAA] by phosphorylation.
- PRKAA2/104534340 [PRKAA] activates the complex of TSC2 + TSC1 by phosphorylation.
- CAMKK2 activates PRKAA2/104534340 [PRKAA] by phosphorylation.
- MAP3K7 activates PRKAA2/104534340 [PRKAA] by phosphorylation.
- 104548588 [PKA] inhibits PRKAA2/104534340 [PRKAA], ULK1/ULK2, ATG13 and GABARAPL2 group (GABARAPL2, MAP1LC3B, 104533507 [GABARAP], 104539404 [MAP1LC], 104535282 [MAP1LC], 104533612 [MAP1LC]) by phosphorylation.
- ITPR1 inhibits BECN1.
- STX17 activates ATG14.
- SUPT20H activates 104534538 [ATG9].
- SH3GLB1 activates UVRAG and 104534538 [ATG9].
- UVRAG indirectly inhibits ATG14.
- UVRAG activates RUBCN and BECN1.
- RUBCN indirectly inhibits PIK3C3.
- ERN1 indirectly activates MAPK9/104544253 [JNK].
- EIF2AK3 phosphorylates EIF2S1.
- EIF2AK4 phosphorylates EIF2S1.
- DAPK3/DAPK1 activates BECN1 by phosphorylation.
- HMGB1 activates BECN1.
- PIK3R4 activates PIK3C3.
- MTMR4/MTMR3 inhibits 1-Phosphatidyl-1D-myo-inositol 3-phosphate by dephosphorylation.
- 1-Phosphatidyl-1D-myo-inositol 3-phosphate activates WIPI1/WIPI2/WDR45B.
- MTMR14 inhibits 1-Phosphatidyl-1D-myo-inositol 3-phosphate by dephosphorylation.
- ATG7 activates ATG12 and GABARAPL2 group.
- ATG12 binds ATG5.
- ATG16L1 binds the complex of ATG5 + ATG12.
- RAB33B activates ATG16L1.
- The complex of ATG12 + ATG5 + ATG16L1 activates ATG3.
- The complex of ATG12 + ATG5 + ATG16L1 indirectly activates GABARAPL2 group.
- ATG3 activates GABARAPL2 group.
- ATG4B/ATG4A/ATG4C activates GABARAPL2 group.
- CFLAR inhibits ATG3.
- Phosphatidylethanolamine binds GABARAPL2 group.
- GABARAPL2 group binds SQSTM1 group (SQSTM1, NBR1, OPTN, CALCOCO2, TAX1BP1, WDFY3).
- SQSTM1 group binds RPS27A/UBB.
- STX17 binds SNAP29.
- SNAP29 binds STX7.
- GABARAPL2 group binds EPG5, 104546972 [PLEKHM1], VPS11 group (VPS11, VPS18, VPS33A, VPS39, VPS41), BIRC6 and GORASP1.
- EPG5 binds RAB7A/RAB7B.
- GORASP1 binds LAMP1/LAMP2.
- VPS11 group binds RAB7A/RAB7B.
- 104546972 [PLEKHM1] binds RAB7A/RAB7B.

## Genes
- INS (104536216): insulin [K04526]
- IGF1R (104541385): insulin-like growth factor 1 receptor [K05087; EC 2.7.10.1]
- IRS1 (104533222): insulin receptor substrate 1 [K16172]
- 104545604: insulin receptor substrate 2-B-like [K07187]
- PIK3CA (104539124): phosphatidylinositol 4,5-bisphosphate 3-kinase catalytic subunit alpha isoform [K00922; EC 2.7.1.153]
- PIK3CB (104533994): phosphatidylinositol 4,5-bisphosphate 3-kinase catalytic subunit beta isoform isoform X1 [K00922; EC 2.7.1.153]
- PIK3CD (104536105): phosphatidylinositol 4,5-bisphosphate 3-kinase catalytic subunit delta isoform [K00922; EC 2.7.1.153]
- PIK3R1 (104544758): phosphatidylinositol 3-kinase regulatory subunit alpha isoform X1 [K02649]
- PIK3R3 (104542097): phosphatidylinositol 3-kinase regulatory subunit gamma [K02649]
- PIK3R2 (104543772): phosphatidylinositol 3-kinase regulatory subunit beta isoform X1 [K02649]
- PDPK1 (104545013): 3-phosphoinositide-dependent protein kinase 1 [K06276; EC 2.7.11.1]
- AKT3 (104545762): RAC-gamma serine/threonine-protein kinase isoform X1 [K04456; EC 2.7.11.1]
- 104543356: RAC-beta serine/threonine-protein kinase [K04456; EC 2.7.11.1]
- PTEN (104537117): phosphatidylinositol 3,4,5-trisphosphate 3-phosphatase and dual-specificity protein phosphatase PTEN [K01110; EC 3.1.3.16, 3.1.3.48, 3.1.3.67]
- 104544529: GTPase HRas [K02833]
- KRAS (104537075): GTPase KRas isoform X1 [K07827]
- NRAS (104535039): GTPase NRas [K07828]
- MRAS (104544169): ras-related protein M-Ras [K07831]
- RRAS2 (104537059): ras-related protein R-Ras2 [K07830]
- RAF1 (104541372): RAF proto-oncogene serine/threonine-protein kinase isoform X1 [K04366; EC 2.7.11.1]
- MAP2K1 (104546901): dual specificity mitogen-activated protein kinase kinase 1 [K04368; EC 2.7.12.2]
- MAP2K2 (104540075): dual specificity mitogen-activated protein kinase kinase 2 [K04369; EC 2.7.12.2]
- 104534766: mitogen-activated protein kinase 1 [K04371; EC 2.7.11.24]
- HIF1A (104535619): hypoxia-inducible factor 1-alpha [K08268]
- 104544488: LOW QUALITY PROTEIN: DNA damage-inducible transcript 4 protein-like [K08270]
- TSC2 (104540982): tuberin [K07207]
- TSC1 (104535819): hamartin isoform X1 [K07206]
- BNIP3 (104533466): BCL2/adenovirus E1B 19 kDa protein-interacting protein 3 [K15464]
- RHEB (104534551): GTP-binding protein Rheb [K07208]
- 104539319: DEP domain-containing mTOR-interacting protein-like [K20402]
- DEPTOR (104537633): DEP domain-containing mTOR-interacting protein [K20402]
- MTOR (104548336): serine/threonine-protein kinase mTOR [K07203; EC 2.7.11.1]
- MLST8 (104544795): target of rapamycin complex subunit LST8 [K08266]
- RPS6KB1 (104536107): ribosomal protein S6 kinase beta-1 isoform X1 [K04688; EC 2.7.11.1]
- IGBP1 (104546923): immunoglobulin-binding protein 1 [K17606]
- 104541262: serine/threonine-protein phosphatase 2A catalytic subunit alpha isoform [K04382; EC 3.1.3.16]
- 104534919: serine/threonine-protein phosphatase 2A catalytic subunit beta isoform [K04382; EC 3.1.3.16]
- ULK1 (104538658): LOW QUALITY PROTEIN: serine/threonine-protein kinase ULK1 [K21357; EC 2.7.11.1]
- ULK2 (104545019): serine/threonine-protein kinase ULK2 [K08269; EC 2.7.11.1]
- ATG13 (104541263): autophagy-related protein 13 isoform X1 [K08331]
- ATG101 (104535515): autophagy-related protein 101 [K19730]
- RB1CC1 (104539992): RB1-inducible coiled-coil protein 1 [K17589]
- 104537082: LOW QUALITY PROTEIN: autophagy-related protein 2 homolog B-like [K17906]
- WIPI1 (104544393): WD repeat domain phosphoinositide-interacting protein 1 [K17908]
- WIPI2 (104545410): WD repeat domain phosphoinositide-interacting protein 2 [K17908]
- WDR45B (104544060): WD repeat domain phosphoinositide-interacting protein 3 [K22991]
- 104534538: LOW QUALITY PROTEIN: autophagy-related protein 9A-like [K17907]
- SUPT20H (104546230): LOW QUALITY PROTEIN: transcription factor SPT20 homolog [K21245]
- SMCR8 (104536976): smith-Magenis syndrome chromosomal region candidate gene 8 protein [K23611]
- WDR41 (104533332): WD repeat-containing protein 41 [K23610]
- C9orf72 (104533598): protein C9orf72 homolog [K23609]
- RAB8A (104537286): ras-related protein Rab-8A [K07901]
- RAB39B (104535782): ras-related protein Rab-39B [K07925]
- 104535799: LOW QUALITY PROTEIN: ras-related protein Rab-39A-like [K07925]
- SQSTM1 (104536546): sequestosome-1 isoform X1 [K14381]
- TBK1 (104534147): serine/threonine-protein kinase TBK1 [K05410; EC 2.7.11.10]
- TANK (104546579): TRAF family member-associated NF-kappa-B activator [K12650]
- RAB1A (104542700): ras-related protein Rab-1A [K07874]
- 104547432: ras-related GTP-binding protein A [K16185]
- RRAGD (104534841): ras-related GTP-binding protein D [K16186]
- RRAGC (104543831): ras-related GTP-binding protein C [K16186]
- STK11 (104534418): serine/threonine-protein kinase STK11 [K07298; EC 2.7.11.1]
- 104534340: LOW QUALITY PROTEIN: 5'-AMP-activated protein kinase catalytic subunit alpha-1-like [K07198; EC 2.7.11.31]
- PRKAA2 (104538944): LOW QUALITY PROTEIN: 5'-AMP-activated protein kinase catalytic subunit alpha-2 [K07198; EC 2.7.11.31]
- 104548588: cAMP-dependent protein kinase catalytic subunit beta isoform X1 [K04345; EC 2.7.11.11]
- PRKCD (104537245): protein kinase C delta type isoform X1 [K06068; EC 2.7.11.13]
- 104544253: mitogen-activated protein kinase 10 isoform X1 [K04440; EC 2.7.11.24]
- MAPK9 (104534693): mitogen-activated protein kinase 9 isoform X1 [K04440; EC 2.7.11.24]
- BCL2 (104537605): apoptosis regulator Bcl-2 [K02161]
- BCL2L1 (104548769): bcl-2-like protein 1 isoform X1 [K04570]
- BECN1 (104534788): beclin-1 [K08334]
- NRBF2 (104538345): nuclear receptor-binding factor 2 [K21246]
- PIK3R4 (104533850): phosphoinositide 3-kinase regulatory subunit 4 [K08333; EC 2.7.11.1]
- PIK3C3 (104543268): phosphatidylinositol 3-kinase catalytic subunit type 3 [K00914; EC 2.7.1.137]
- ATG14 (104534653): beclin 1-associated autophagy-related key regulator [K17889]
- AMBRA1 (104538315): activating molecule in BECN1-regulated autophagy protein 1 [K17985]
- TRAF6 (104548272): TNF receptor-associated factor 6 [K03175; EC 2.3.2.27]
- VMP1 (104541351): vacuole membrane protein 1 [K21248]
- STX17 (104538643): syntaxin-17 isoform X1 [K08491]
- UVRAG (104542785): UV radiation resistance-associated gene protein [K21249]
- SH3GLB1 (104534962): endophilin-B1 [K11248]
- RUBCN (104536197): run domain Beclin-1 interacting and cysteine-rich containing protein [K19330]
- CAMKK2 (104545141): calcium/calmodulin-dependent protein kinase kinase 2 [K07359; EC 2.7.11.17]
- MAP3K7 (104536541): mitogen-activated protein kinase kinase kinase 7 isoform X1 [K04427; EC 2.7.11.25]
- ERN1 (104537613): serine/threonine-protein kinase/endoribonuclease IRE1 [K08852; EC 2.7.11.1, 3.1.26.-]
- ITPR1 (104540768): inositol 1,4,5-trisphosphate receptor type 1 isoform X1 [K04958]
- DAPK3 (104546295): death-associated protein kinase 3 [K08803; EC 2.7.11.1]
- DAPK1 (104547186): death-associated protein kinase 1 [K08803; EC 2.7.11.1]
- HMGB1 (104548882): high mobility group protein B1 [K10802]
- EIF2AK3 (104541698): eukaryotic translation initiation factor 2-alpha kinase 3 [K08860; EC 2.7.11.1]
- EIF2AK4 (104533231): eukaryotic translation initiation factor 2-alpha kinase 4 [K16196; EC 2.7.11.1]
- EIF2S1 (104546620): eukaryotic translation initiation factor 2 subunit 1 [K03237]
- MTMR4 (104547126): LOW QUALITY PROTEIN: myotubularin-related protein 4 [K18082; EC 3.1.3.48, 3.1.3.64, 3.1.3.95]
- MTMR3 (104538507): myotubularin-related protein 3 [K18082; EC 3.1.3.48, 3.1.3.64, 3.1.3.95]
- MTMR14 (104540068): myotubularin-related protein 14 [K18086; EC 3.1.3.64, 3.1.3.95]
- ATG12 (104536128): ubiquitin-like protein ATG12 [K08336]
- ATG5 (104539913): autophagy protein 5 [K08339]
- ATG16L1 (104533952): autophagy-related protein 16-1 isoform X1 [K17890]
- ATG7 (104540602): ubiquitin-like modifier-activating enzyme ATG7 [K08337]
- ATG3 (104541524): ubiquitin-like-conjugating enzyme ATG3 [K08343]
- CFLAR (104545012): CASP8 and FADD-like apoptosis regulator [K04724]
- RAB33B (104543066): ras-related protein Rab-33B [K07920]
- GABARAPL2 (104535364): gamma-aminobutyric acid receptor-associated protein-like 2 [K08341]
- 104533507: gamma-aminobutyric acid receptor-associated protein-like 1 [K08341]
- 104539404: microtubule-associated proteins 1A/1B light chain 3C-like [K10435]
- 104535282: microtubule-associated proteins 1A/1B light chain 3C-like [K10435]
- MAP1LC3B (104534943): microtubule-associated proteins 1A/1B light chain 3B [K10435]
- 104533612: microtubule-associated proteins 1A/1B light chain 3A [K10435]
- ATG4B (104536612): cysteine protease ATG4B [K08342; EC 3.4.22.-]
- ATG4A (104548434): cysteine protease ATG4A [K08342; EC 3.4.22.-]
- ATG4C (104548824): cysteine protease ATG4C [K08342; EC 3.4.22.-]
- NBR1 (104548043): next to BRCA1 gene 1 protein [K17987]
- OPTN (104542076): optineurin [K19946]
- CALCOCO2 (104539359): calcium-binding and coiled-coil domain-containing protein 2 [K21348]
- TAX1BP1 (104542213): tax1-binding protein 1 isoform X1 [K21347]
- WDFY3 (104542783): WD repeat and FYVE domain-containing protein 3 [K22262]
- RPS27A (104547026): ubiquitin-40S ribosomal protein S27a [K02977]
- UBB (104536715): polyubiquitin-B isoform X1 [K08770]
- SNAP29 (104543800): synaptosomal-associated protein 29 [K08509]
- STX7 (104548885): syntaxin-7 [K08488]
- EPG5 (104546378): ectopic P granules protein 5 homolog [K23883]
- 104546972: LOW QUALITY PROTEIN: pleckstrin homology domain-containing family M member 1-like [K23282]
- VPS11 (104546402): LOW QUALITY PROTEIN: vacuolar protein sorting-associated protein 11 homolog [K20179]
- VPS18 (104542778): vacuolar protein sorting-associated protein 18 homolog [K20181]
- VPS33A (104533647): vacuolar protein sorting-associated protein 33A [K20182]
- VPS39 (104539941): vam6/Vps39-like protein [K20183]
- VPS41 (104542709): vacuolar protein sorting-associated protein 41 homolog [K20184]
- BIRC6 (104548139): baculoviral IAP repeat-containing protein 6 [K10586; EC 2.3.2.23]
- GORASP1 (104540551): Golgi reassembly-stacking protein 1 [K26797]
- RAB7A (104535130): ras-related protein Rab-7a [K07897; EC 3.6.5.2]
- RAB7B (104535669): ras-related protein Rab-7b [K07898]
- LAMP1 (104539048): lysosome-associated membrane glycoprotein 1 [K06528]
- LAMP2 (104546176): lysosome-associated membrane glycoprotein 2 [K06528]
- CTSD (104547359): cathepsin D [K01379; EC 3.4.23.5]
- CTSL (104541199): cathepsin L1 [K01365; EC 3.4.22.15]
- 104542332: LOW QUALITY PROTEIN: cathepsin L1-like [K01365; EC 3.4.22.15]
- CTSB (104543324): cathepsin B [K01363; EC 3.4.22.1]
